One subsystem of EMBL GEMs Mariprofundus ferrooxydans PV 1, a genome-scale metabolic model of Mariprofundus ferrooxydans PV 1: 13 reactions and 9 genes.
The model file names no subsystems; reactions are grouped by the subsystem or pathway that their identifiers have in BiGG, VMH, KEGG or MetaCyc, so a group may be only a fragment of its pathway.

1. Sedoheptulose 1,7-bisphosphate D-glyceraldehyde-3-phosphate-lyase, EC 4.1.2.13
   Sedoheptulose 1,7-bisphosphate ⇌ Dihydroxyacetone phosphate + D-Erythrose 4-phosphate  (cytosol)
   Genes: WP_009851479.1

2. Transaldolase, EC 2.2.1.2
   Glyceraldehyde 3-phosphate + Sedoheptulose 7-phosphate ⇌ D-Erythrose 4-phosphate + D-Fructose 6-phosphate  (cytosol)
   Genes: WP_018293768.1

3. Transketolase, EC 2.2.1.1
   D-Erythrose 4-phosphate + D-Xylulose 5-phosphate ⇌ D-Fructose 6-phosphate + Glyceraldehyde 3-phosphate  (cytosol)
   Genes: WP_009851475.1

4. Transketolase, EC 2.2.1.1
   Alpha-D-Ribose 5-phosphate + D-Xylulose 5-phosphate ⇌ Glyceraldehyde 3-phosphate + Sedoheptulose 7-phosphate  (cytosol)
   Genes: WP_009851475.1

5. G6PDH1, EC 1.1.1.363
   D-Glucose 6-phosphate + NAD+ → 6-phospho-D-glucono-1,5-lactone + H+ + NADH  (cytosol)

6. Glucose 6-phosphate dehydrogenase, EC 1.1.1.49
   D-Glucose 6-phosphate + NADP+ ⇌ 6-phospho-D-glucono-1,5-lactone + H+ + NADPH  (cytosol)
   Genes: WP_009850487.1

7. 6-phosphogluconolactonase, EC 3.1.1.31
   6-phospho-D-glucono-1,5-lactone + H2O → 6-Phospho-D-gluconate + H+  (cytosol)
   Genes: WP_009850489.1

8. Phosphogluconate dehydrogenase, EC 1.1.1.44
   6-Phospho-D-gluconate + NADP+ → CO2 + NADPH + D-Ribulose 5-phosphate  (cytosol)
   Genes: WP_009850488.1

9. Ribulose 5-phosphate 3-epimerase, EC 5.1.3.1
   D-Ribulose 5-phosphate ⇌ D-Xylulose 5-phosphate  (cytosol)
   Genes: WP_009851088.1

10. Ribose-5-phosphate isomerase, EC 5.3.1.6
   Alpha-D-Ribose 5-phosphate ⇌ D-Ribulose 5-phosphate  (cytosol)
   Genes: WP_009850477.1

11. Glucose 6 phosphate isomerase, EC 5.3.1.9
   D-Glucose 6-phosphate ⇌ Beta D glucose 6 phosphate  (cytosol)

12. Beta-D-Glucose-6-phosphate NADP+ 1-oxoreductase, EC 1.1.1.49
   NADP+ + Beta D glucose 6 phosphate → 6-phospho-D-glucono-1,5-lactone + H+ + NADPH  (cytosol)
   Genes: WP_009850487.1

13. Sedoheptulose-bisphosphatase, EC 3.1.3.37
   H2O + Sedoheptulose 1,7-bisphosphate → Phosphate + Sedoheptulose 7-phosphate  (cytosol)
   Genes: WP_009850246.1

Genes: WP_009851479.1, WP_009850487.1, WP_009850488.1, WP_009850489.1, WP_009851088.1, WP_009850477.1, WP_009850246.1, WP_018293768.1, WP_009851475.1

Subsystem: Pentose phosphate pathway